Organism: Salipiger profundus. Proteins placed by automatic annotation (unreviewed entries).

Sub-pathway: L-ectoine from L-aspartate 4-semialdehyde
Step 1 of 3: diaminobutyrate--2-oxoglutarate transaminase (EC 2.6.1.76). Genes: Ga0080559_TMP4869 (A0A1U7DC91)
  L-2,4-diaminobutanoate + 2-oxoglutarate = L-aspartate 4-semialdehyde + L-glutamate [RHEA:11160]
Step 2 of 3: diaminobutyrate acetyltransferase (EC 2.3.1.178). Genes: ectA (Ga0080559_TMP4868, A0A1U7DBX4)
  L-2,4-diaminobutanoate + acetyl-CoA = (2S)-4-acetamido-2-aminobutanoate + CoA + H(+) [RHEA:16901]
Step 3 of 3: ectoine synthase (EC 4.2.1.108). Genes: ectC (Ga0080559_TMP4870, A0A1U7DC67)
  (2S)-4-acetamido-2-aminobutanoate = L-ectoine + H2O [RHEA:17281]

Pathway: ectoine biosynthesis (amine and polyamine biosynthesis) in Salipiger profundus.
